Fatty acid elongation in Stutzerimonas nosocomialis
Subsystem of 1056496.3 (emmamglass/ProbioticsAndWomensHealth), a genome-scale metabolic model of Stutzerimonas nosocomialis. It holds 20 reactions and 18 genes.
The model file names no subsystems; reactions are grouped by the subsystem or pathway that their identifiers have in BiGG, VMH, KEGG or MetaCyc, so a group may be only a fragment of its pathway.
Gene identifiers with a prefix, such as cbw:RR42_s3042, appear to be sequence matches in KEGG and can belong to other species.

reaction | equation | compartment | EC | gene rule | PMID
rxn34739_c: 3-Hydroxyacyl-Coa Dehydrogenase (C16:0) | 3-Oxopalmitoyl-CoA + NADH + H+ ⇌ NAD + (S)-3-Hydroxyhexadecanoyl-CoA | cytosol | 1.1.1.211, 1.1.1.35 | cbw:RR42_s3042 or pstu:UIB01_21570 or pman:OU5_3201 or ngv:CDO52_07320 or psj:PSJM300_06755 | -
rxn34733_c: Enoyl-Coa Hydratase (C16:0) | (S)-3-Hydroxyhexadecanoyl-CoA ⇌ H2O + (2E)-Hexadecenoyl-CoA | cytosol | 4.2.1.17, 4.2.1.74 | pae:PA1821 or tii:DY252_12945 or dex:HWD60_13890 or sur:STAUR_4320 or gjf:M493_13920 or pre:PCA10_22680 or pset:THL1_2288 or ngv:CDO52_07320 or psj:PSJM300_06755 | -
rxn34736_c: 3-Hydroxyacyl-Coa Dehydrogenase (C10:0) | 3-Oxodecanoyl-CoA + NADH + H+ ⇌ NAD + (S)-Hydroxydecanoyl-CoA | cytosol | 1.1.1.211, 1.1.1.35 | cbw:RR42_s3042 or pstu:UIB01_21570 or pman:OU5_3201 | -
rxn34730_c: Enoyl-Coa Hydratase (C10:0) | (S)-Hydroxydecanoyl-CoA ⇌ H2O + (2E)-Decenoyl-CoA | cytosol | 4.2.1.17, 4.2.1.74 | pae:PA1821 or tii:DY252_12945 or dex:HWD60_13890 or sur:STAUR_4320 or gjf:M493_13920 or pre:PCA10_22680 or pset:THL1_2288 or ngv:CDO52_07320 or psj:PSJM300_06755 | -
rxn34737_c: 3-Hydroxyacyl-Coa Dehydrogenase (C12:0) | 3-Oxododecanoyl-CoA + NADH + H+ ⇌ NAD + (S)-3-Hydroxydodecanoyl-CoA | cytosol | 1.1.1.211, 1.1.1.35 | cbw:RR42_s3042 or pstu:UIB01_21570 or pman:OU5_3201 or ngv:CDO52_07320 or psj:PSJM300_06755 | -
rxn34731_c: Enoyl-Coa Hydratase (C12:0) | (S)-3-Hydroxydodecanoyl-CoA ⇌ H2O + (2E)-Dodecenoyl-CoA | cytosol | 4.2.1.17, 4.2.1.74 | pae:PA1821 or tii:DY252_12945 or dex:HWD60_13890 or sur:STAUR_4320 or gjf:M493_13920 or pre:PCA10_22680 or pset:THL1_2288 or ngv:CDO52_07320 or psj:PSJM300_06755 | -
rxn34738_c: 3-Hydroxyacyl-Coa Dehydrogenase (C14:0) | 3-Oxotetradecanoyl-CoA + NADH + H+ ⇌ NAD + (S)-3-Hydroxytetradecanoyl-CoA | cytosol | 1.1.1.211, 1.1.1.35 | cbw:RR42_s3042 or pstu:UIB01_21570 or pman:OU5_3201 or ngv:CDO52_07320 or psj:PSJM300_06755 | -
rxn34732_c: Enoyl-Coa Hydratase (C14:0) | (S)-3-Hydroxytetradecanoyl-CoA ⇌ H2O + (2E)-Tetradecenoyl-CoA | cytosol | 4.2.1.17, 4.2.1.74 | pae:PA1821 or tii:DY252_12945 or dex:HWD60_13890 or sur:STAUR_4320 or gjf:M493_13920 or pre:PCA10_22680 or pset:THL1_2288 or ngv:CDO52_07320 or psj:PSJM300_06755 | -
rxn06216_c: (3S)-3-Hydroxyacyl-CoA hydro-lyase | (S)-3-Hydroxyacyl-CoA ⇌ trans-2-Enoyl-CoA + H2O | cytosol | 4.2.1.-, 4.2.1.134, 4.2.1.17 | dex:HWD60_13890 | -
rxn19982_c: 3-ketoacyl-CoA thiolase | CoA + 3-Oxododecanoyl-CoA ⇌ Acetyl-CoA + Decanoyl-CoA | cytosol | 2.3.1.16 | palc:A0T30_14510 or psa:PST_2502 | -
rxn19980_c: Acetyl-Coa C-Acyltransferase, Putative / 3-Ketoacyl-Coa Thiolase, Putative | Acetyl-CoA + Butyryl-CoA ⇌ CoA + 3-Oxohexanoyl-CoA | cytosol | 2.3.1.16, 2.3.1.9 | palc:A0T30_14510 or pre:PCA10_32420 or psa:PST_2502 or pprc:PFLCHA0_c52550 | -
rxn34734_c: 3-Hydroxyacyl-Coa Dehydrogenase (C6:0) | 3-Oxohexanoyl-CoA + NADH + H+ ⇌ NAD + (S)-Hydroxyhexanoyl-CoA | cytosol | 1.1.1.211, 1.1.1.35 | cbw:RR42_s3042 or pstu:UIB01_21570 or pman:OU5_3201 or ngv:CDO52_07320 or psj:PSJM300_06755 | -
rxn34728_c: Enoyl-Coa Hydratase (C6:0) | (S)-Hydroxyhexanoyl-CoA ⇌ H2O + (2E)-Hexenoyl-CoA | cytosol | 4.2.1.-, 4.2.1.17, 4.2.1.74 | pae:PA1821 or tii:DY252_12945 or dex:HWD60_13890 or sur:STAUR_4320 or pre:PCA10_22680 or pset:THL1_2288 or ngv:CDO52_07320 or psj:PSJM300_06755 | -
rxn19979_c: 3-ketoacyl-CoA thiolase | CoA + 3-Oxopalmitoyl-CoA ⇌ Acetyl-CoA + Myristoyl-CoA | cytosol | 2.3.1.155, 2.3.1.16 | palc:A0T30_14510 or psa:PST_2502 | -
rxn19989_c: Acetyl-Coa C-Acyltransferase, Putative / 3-Ketoacyl-Coa Thiolase, Putative | Acetyl-CoA + Hexanoyl-CoA ⇌ CoA + 3-Oxooctanoyl-CoA | cytosol | 2.3.1.16 | palc:A0T30_14510 or psa:PST_2502 | -
rxn34735_c: 3-Hydroxyacyl-Coa Dehydrogenase (C8:0) | 3-Oxooctanoyl-CoA + NADH + H+ ⇌ NAD + (S)-Hydroxyoctanoyl-CoA | cytosol | 1.1.1.211, 1.1.1.35 | cbw:RR42_s3042 or pstu:UIB01_21570 or pman:OU5_3201 or ngv:CDO52_07320 or psj:PSJM300_06755 | -
rxn34729_c: Enoyl-Coa Hydratase (C8:0) | (S)-Hydroxyoctanoyl-CoA ⇌ H2O + (2E)-Octenoyl-CoA | cytosol | 4.2.1.17, 4.2.1.74 | pae:PA1821 or tii:DY252_12945 or dex:HWD60_13890 or sur:STAUR_4320 or gjf:M493_13920 or pre:PCA10_22680 or pset:THL1_2288 or ngv:CDO52_07320 or psj:PSJM300_06755 | -
rxn19986_c: 3-ketoacyl-CoA thiolase | CoA + 3-Oxotetradecanoyl-CoA ⇌ Acetyl-CoA + Lauroyl-CoA | cytosol | 2.3.1.16 | palc:A0T30_14510 or psa:PST_2502 | -
rxn19988_c: 3-ketoacyl-CoA thiolase | CoA + 3-Oxodecanoyl-CoA ⇌ Acetyl-CoA + Octanoyl-CoA | cytosol | 2.3.1.16 | palc:A0T30_14510 or psa:PST_2502 | -
rxn20503_c: Palmitoyl-Coa Deacylase | H2O + Palmitoyl-CoA → CoA + H+ + Palmitate | cytosol | 3.1.2.2, 3.1.2.22 | syne:Syn6312_2112 or dou:BMF77_01344 | -

Genes: pae:PA1821, tii:DY252_12945, dex:HWD60_13890, sur:STAUR_4320, gjf:M493_13920, pre:PCA10_22680, pset:THL1_2288, ngv:CDO52_07320, psj:PSJM300_06755, cbw:RR42_s3042, pstu:UIB01_21570, pman:OU5_3201, palc:A0T30_14510, psa:PST_2502, pre:PCA10_32420, pprc:PFLCHA0_c52550, syne:Syn6312_2112, dou:BMF77_01344